L-valine biosynthesis in Sphingopyxis indica

Class: Amino-acid biosynthesis. Proteins placed by automatic annotation (unreviewed entries).

Sub-pathway: L-valine from pyruvate
Step 1 of 4: acetolactate synthase (EC 2.2.1.6). Genes: SAMN06295955_101332 (A0A239DKU4), SAMN06295955_101331 (A0A239DL81)
  2 pyruvate + H(+) = (2S)-2-acetolactate + CO2 [RHEA:25249]
Step 2 of 4: ketol-acid reductoisomerase (NADP(+)) (EC 1.1.1.86); ketol-acid reductoisomerase [NAD(P)(+)] (EC 1.1.1.383). Genes: ilvC (SAMN06295955_101330, A0A239DL97)
  (2R)-2,3-dihydroxy-3-methylbutanoate + NADP(+) = (2S)-2-acetolactate + NADPH + H(+) [RHEA:22068]
  (2R,3R)-2,3-dihydroxy-3-methylpentanoate + NADP(+) = (S)-2-ethyl-2-hydroxy-3-oxobutanoate + NADPH + H(+) [RHEA:13493]
Step 3 of 4: dihydroxy-acid dehydratase (EC 4.2.1.9). Genes: ilvD (SAMN06295955_101414, A0A239DRV1)
  (2R,3R)-2,3-dihydroxy-3-methylpentanoate = (S)-3-methyl-2-oxopentanoate + H2O [RHEA:27694]
  (2R)-2,3-dihydroxy-3-methylbutanoate = 3-methyl-2-oxobutanoate + H2O [RHEA:24809]
Step 4 of 4: branched-chain-amino-acid transaminase (EC 2.6.1.42). Genes: SAMN06295955_10379 (A0A239GC38)
  L-valine + 2-oxoglutarate = 3-methyl-2-oxobutanoate + L-glutamate [RHEA:24813]
  L-isoleucine + 2-oxoglutarate = (S)-3-methyl-2-oxopentanoate + L-glutamate [RHEA:24801]
  L-leucine + 2-oxoglutarate = 4-methyl-2-oxopentanoate + L-glutamate [RHEA:18321]
